Organism: Mucilaginibacter gotjawali SA3-7, genome GCF_002355435.1 (Bacteroidota); 6 of 6 orthologous groups of one pathway present.

- GdhA, Glutamate dehydrogenase (COG0334; EC 1.4.1.2;EC 1.4.1.4): MgSA37_RS08665 (WP_096351252.1, 478 aa), MgSA37_RS16865 (WP_096353546.1, 361 aa)
- GlnA, Glutamine synthetase (COG0174; EC 6.3.1.2): MgSA37_RS11240 (WP_096351980.1, 336 aa), MgSA37_RS11255 (WP_096351984.1, 452 aa)
- GltB1, Glutamate synthase domain 1 (COG0067; EC 1.4.1.13): MgSA37_RS08935 (WP_096351333.1, 1506 aa)
- GltB2, Glutamate synthase domain 2 (COG0069; EC 1.4.1.13): MgSA37_RS08935 (WP_096351333.1, 1506 aa)
- GltB3, Glutamate synthase domain 3 (COG0070; EC 1.4.1.13): MgSA37_RS08935 (WP_096351333.1, 1506 aa)
- GltD, NADPH-dependent glutamate synthase small chain (COG0493; EC 1.4.1.13): MgSA37_RS06615 (WP_096350606.1, 589 aa), MgSA37_RS08930 (WP_096351331.1, 492 aa), MgSA37_RS24720 (WP_096356018.1, 538 aa)

Pathway or system: Glutamine biosynthesis.
